Phosphatidylglycerol biosynthesis in Methyloradius palustris

Class: Phospholipid metabolism. Proteins placed by automatic annotation (unreviewed entries).

Sub-pathway: phosphatidylglycerol from CDP-diacylglycerol
Step 2 of 2: phosphatidylglycerophosphatase (EC 3.1.3.27). Genes: pgpA (ZMTM_06170, A0A8D5K034)
  a 1,2-diacyl-sn-glycero-3-phospho-(1'-sn-glycero-3'-phosphate) + H2O = a 1,2-diacyl-sn-glycero-3-phospho-(1'-sn-glycerol) + phosphate [RHEA:33751]
